Path2Models BMID000000141277: Fatty acid degradation
Organism: Culex quinquefasciatus
34 reactions and 30 genes.
The model assigns no subsystems; reactions are grouped by the KEGG pathway of their KEGG reaction, so a group may be only a fragment of its pathway. Arrows are two-way because the pipeline did not curate directions.

reaction | equation | compartment | EC | gene rule | PMID
MNXR348_i: myristoyl-CoA:acetylCoA C-myristoyltransferase | CoA + 3-oxopalmitoyl-CoA(4-) <=> acetyl-CoA(4-) + myristoyl-CoA(4-) | intracellular | 2.3.1.155, 2.3.1.16, 2.3.1.9 | CpipJ_CPIJ002342 or CpipJ_CPIJ018065 | -
MNXR347_i: Lauroyl-CoA:acetyl-CoA C-acyltransferase | CoA + 3-oxotetradecanoyl-CoA <=> acetyl-CoA(4-) + lauroyl-CoA(4-) | intracellular | 2.3.1.155, 2.3.1.16, 2.3.1.9 | CpipJ_CPIJ002342 or CpipJ_CPIJ018065 | -
MNXR346_i: Decanoyl-CoA:acetyl-CoA C-acyltransferase | CoA + 3-oxolauroyl-CoA <=> acetyl-CoA(4-) + decanoyl-CoA | intracellular | 2.3.1.155, 2.3.1.16, 2.3.1.9 | CpipJ_CPIJ002342 or CpipJ_CPIJ018065 | -
MNXR345_i: Octanoyl-CoA:acetyl-CoA C-acyltransferase | CoA + 3-oxodecanoyl-CoA <=> acetyl-CoA(4-) + octanoyl-CoA(4-) | intracellular | 2.3.1.155, 2.3.1.16, 2.3.1.9 | CpipJ_CPIJ002342 or CpipJ_CPIJ018065 | -
MNXR344_i: Hexanoyl-CoA:acetyl-CoA C-acyltransferase | CoA + 3-oxooctanoyl-CoA <=> acetyl-CoA(4-) + hexanoyl-CoA | intracellular | 2.3.1.155, 2.3.1.16, 2.3.1.9 | CpipJ_CPIJ002342 or CpipJ_CPIJ018065 | -
MNXR343_i: butanoyl-CoA:acetyl-CoA C-butanoyltransferase | CoA + 3-oxohexanoyl-CoA <=> acetyl-CoA(4-) + butanoyl-CoA | intracellular | 2.3.1.155, 2.3.1.16, 2.3.1.9 | CpipJ_CPIJ002342 or CpipJ_CPIJ018065 or CpipJ_CPIJ015227 or CpipJ_CPIJ019232 | -
MNXR341_i: Acetyl-CoA:acetyl-CoA C-acetyltransferase | CoA + acetoacetyl-CoA(4-) <=> 2 acetyl-CoA(4-) | intracellular | 2.3.1.16, 2.3.1.9 | CpipJ_CPIJ015227 or CpipJ_CPIJ019232 | -
MNXR54960_i: Butanoyl-CoA:oxygen 2-oxidoreductase | H(+) + crotonoyl-CoA(4-) + FADH2 <=> H(+) + butanoyl-CoA + FAD | intracellular | 1.3.3.6, 1.3.8.1, 1.3.8.7, 1.3.99.-, 1.3.99.2, 1.3.99.3 | CpipJ_CPIJ009148 or CpipJ_CPIJ011631 or CpipJ_CPIJ008217 or CpipJ_CPIJ001556 or CpipJ_CPIJ003870 or CpipJ_CPIJ006187 | -
MNXR54961_i: Hexanoyl-CoA:(acceptor) 2,3-oxidoreductase | H(+) + FADH2 + trans-hex-2-enoyl-CoA <=> H(+) + hexanoyl-CoA + FAD | intracellular | 1.3.3.6, 1.3.8.1, 1.3.8.7, 1.3.8.8, 1.3.99.-, 1.3.99.13, 1.3.99.2, 1.3.99.3 | CpipJ_CPIJ009148 or CpipJ_CPIJ011631 or CpipJ_CPIJ008217 or CpipJ_CPIJ001556 or CpipJ_CPIJ003870 or CpipJ_CPIJ006187 or CpipJ_CPIJ006453 | -
MNXR54962_i: Octanoyl-CoA:oxygen 2-oxidoreductase | H(+) + octanoyl-CoA(4-) + FAD <=> H(+) + FADH2 + trans-oct-2-enoyl-CoA | intracellular | 1.3.3.6, 1.3.8.7, 1.3.8.8, 1.3.99.-, 1.3.99.13, 1.3.99.3 | CpipJ_CPIJ008217 or CpipJ_CPIJ001556 or CpipJ_CPIJ003870 or CpipJ_CPIJ006187 or CpipJ_CPIJ006453 | -
MNXR1867_i: (S)-Hydroxyoctanoyl-CoA hydro-lyase | H2O + trans-oct-2-enoyl-CoA <=> (S)-3-hydroxyoctanoyl-CoA | intracellular | 4.2.1.17, 4.2.1.74 | CpipJ_CPIJ006455 or CpipJ_CPIJ014621 or CpipJ_CPIJ020263 | -
MNXR2902_i: (S)-hydroxyoctanoyl-CoA:NAD+ oxidoreductase | H(+) + NADH(2-) + 3-oxooctanoyl-CoA <=> (S)-3-hydroxyoctanoyl-CoA + NAD(+) | intracellular | 1.1.1.211, 1.1.1.35 | CpipJ_CPIJ020263 or CpipJ_CPIJ006479 | -
MNXR2906_i: (S)-3-Hydroxyhexadecanoyl-CoA:NAD+ oxidoreductase | H(+) + NADH(2-) + 3-oxopalmitoyl-CoA(4-) <=> NAD(+) + (S)-3-hydroxypalmitoyl-CoA | intracellular | 1.1.1.211, 1.1.1.35 | CpipJ_CPIJ020263 or CpipJ_CPIJ006479 | -
MNXR1871_i: (S)-3-Hydroxyhexadecanoyl-CoA hydro-lyase | H2O + (E)-hexadec-2-enoyl-CoA <=> (S)-3-hydroxypalmitoyl-CoA | intracellular | 4.2.1.17, 4.2.1.74 | CpipJ_CPIJ006455 or CpipJ_CPIJ014621 or CpipJ_CPIJ020263 | -
MNXR2905_i: (S)-3-Hydroxytetradecanoyl-CoA:NAD+ oxidoreductase | H(+) + NADH(2-) + 3-oxotetradecanoyl-CoA <=> (S)-3-hydroxytetradecanoyl-CoA + NAD(+) | intracellular | 1.1.1.211, 1.1.1.35 | CpipJ_CPIJ020263 or CpipJ_CPIJ006479 | -
MNXR1870_i: (S)-3-Hydroxytetradecanoyl-CoA hydro-lyase | H2O + trans-tetradec-2-enoyl-CoA <=> (S)-3-hydroxytetradecanoyl-CoA | intracellular | 4.2.1.17, 4.2.1.74 | CpipJ_CPIJ006455 or CpipJ_CPIJ014621 or CpipJ_CPIJ020263 | -
MNXR2904_i: (S)-3-hydroxydodecanoyl-CoA:NAD+ oxidoreductase | H(+) + NADH(2-) + 3-oxolauroyl-CoA <=> (S)-3-hydroxylauroyl-CoA + NAD(+) | intracellular | 1.1.1.211, 1.1.1.35 | CpipJ_CPIJ020263 or CpipJ_CPIJ006479 | -
MNXR1869_i: (S)-3-Hydroxydodecanoyl-CoA hydro-lyase | H2O + trans-dodec-2-enoyl-CoA(4-) <=> (S)-3-hydroxylauroyl-CoA | intracellular | 4.2.1.17, 4.2.1.74 | CpipJ_CPIJ006455 or CpipJ_CPIJ014621 or CpipJ_CPIJ020263 | -
MNXR2903_i: (S)-hydroxydecanoyl-CoA:NAD+ oxidoreductase | H(+) + NADH(2-) + 3-oxodecanoyl-CoA <=> (S)-3-hydroxydecanoyl-CoA + NAD(+) | intracellular | 1.1.1.211, 1.1.1.35 | CpipJ_CPIJ020263 or CpipJ_CPIJ006479 | -
MNXR1868_i: (S)-Hydroxydecanoyl-CoA hydro-lyase | H2O + trans-dec-2-enoyl-CoA <=> (S)-3-hydroxydecanoyl-CoA | intracellular | 4.2.1.17, 4.2.1.74 | CpipJ_CPIJ006455 or CpipJ_CPIJ014621 or CpipJ_CPIJ020263 | -
MNXR2901_i: (S)-hydroxyhexanoyl-CoA:NAD+ oxidoreductase | H(+) + NADH(2-) + 3-oxohexanoyl-CoA <=> (S)-3-hydroxyhexanoyl-CoA + NAD(+) | intracellular | 1.1.1.211, 1.1.1.35 | CpipJ_CPIJ020263 or CpipJ_CPIJ006479 | -
MNXR1866_i: (S)-Hydroxyhexanoyl-CoA hydro-lyase | H2O + trans-hex-2-enoyl-CoA <=> (S)-3-hydroxyhexanoyl-CoA | intracellular | 4.2.1.-, 4.2.1.17, 4.2.1.74 | CpipJ_CPIJ006455 or CpipJ_CPIJ014621 or CpipJ_CPIJ020263 | -
MNXR2899_i: (S)-3-Hydroxybutanoyl-CoA:NAD+ oxidoreductase | H(+) + NADH(2-) + acetoacetyl-CoA(4-) <=> (S)-3-hydroxybutanoyl-CoA(4-) + NAD(+) | intracellular | 1.1.1.157, 1.1.1.211, 1.1.1.35 | CpipJ_CPIJ006479 | -
MNXR1863_i: (S)-3-Hydroxybutanoyl-CoA hydro-lyase | H2O + crotonoyl-CoA(4-) <=> (S)-3-hydroxybutanoyl-CoA(4-) | intracellular | 4.2.1.-, 4.2.1.116, 4.2.1.17, 4.2.1.55 | CpipJ_CPIJ006455 or CpipJ_CPIJ014621 or CpipJ_CPIJ020263 | -
MNXR5765_i: primary_alcohol:NAD+ oxidoreductase | H(+) + NADH(2-) + aldehyde <=> NAD(+) + a primary alcohol | intracellular | 1.1.1.1, 1.1.1.71 | CpipJ_CPIJ008783 | -
MNXR5569_i: Aldehyde:NAD+ oxidoreductase | H2O + aldehyde + NAD(+) <=> 2 H(+) + NADH(2-) + fatty acid anion | intracellular | 1.2.1.3, 1.2.1.5 | CpipJ_CPIJ003432 or CpipJ_CPIJ007198 or CpipJ_CPIJ009438 | -
MNXR54963_i: Decanoyl-CoA:(acceptor) 2,3-oxidoreductase | H(+) + FADH2 + trans-dec-2-enoyl-CoA <=> H(+) + decanoyl-CoA + FAD | intracellular | 1.3.3.6, 1.3.8.7, 1.3.8.8, 1.3.99.-, 1.3.99.13, 1.3.99.3 | CpipJ_CPIJ008217 or CpipJ_CPIJ001556 or CpipJ_CPIJ003870 or CpipJ_CPIJ006187 or CpipJ_CPIJ006453 | -
MNXR54964_i: Lauroyl-CoA:(acceptor) 2,3-oxidoreductase | H(+) + lauroyl-CoA(4-) + FAD <=> H(+) + FADH2 + trans-dodec-2-enoyl-CoA(4-) | intracellular | 1.3.3.6, 1.3.8.7, 1.3.8.8, 1.3.99.-, 1.3.99.13, 1.3.99.3 | CpipJ_CPIJ008217 or CpipJ_CPIJ001556 or CpipJ_CPIJ003870 or CpipJ_CPIJ006187 or CpipJ_CPIJ006453 | -
MNXR54965_i: Tetradecanoyl-CoA:(acceptor) 2,3-oxidoreductase | H(+) + myristoyl-CoA(4-) + FAD <=> H(+) + FADH2 + trans-tetradec-2-enoyl-CoA | intracellular | 1.3.3.6, 1.3.8.7, 1.3.8.8, 1.3.8.9, 1.3.99.-, 1.3.99.13, 1.3.99.3 | CpipJ_CPIJ008217 or CpipJ_CPIJ001556 or CpipJ_CPIJ003870 or CpipJ_CPIJ006187 or CpipJ_CPIJ016454 or CpipJ_CPIJ006453 | -
MNXR41664_i: cis,cis-3,6-Dodecadienoyl-CoA delta3-cis-delta2-trans-isomerase | trans,cis-Lauro-2,6-dienoyl-CoA <=> cis,cis-3,6-Dodecadienoyl-CoA | intracellular | 5.3.3.8 | CpipJ_CPIJ005435 or CpipJ_CPIJ013796 | -
MNXR55598_i: Glutaryl-CoA:(acceptor) 2,3-oxidoreductase (decarboxylating) | H(+) + CO(2) + crotonoyl-CoA(4-) + FADH2 <=> 2 H(+) + glutaryl-CoA(5-) + FAD | intracellular | 1.3.8.6, 1.3.99.7 | CpipJ_CPIJ000375 | -
MNXR54966_i: Palmitoyl-CoA:oxygen 2-oxidoreductase | H(+) + palmitoyl-CoA + FAD <=> H(+) + FADH2 + (E)-hexadec-2-enoyl-CoA | intracellular | 1.3.3.6, 1.3.8.7, 1.3.8.8, 1.3.8.9, 1.3.99.-, 1.3.99.13, 1.3.99.3 | CpipJ_CPIJ008217 or CpipJ_CPIJ001556 or CpipJ_CPIJ003870 or CpipJ_CPIJ006187 or CpipJ_CPIJ016454 or CpipJ_CPIJ006453 | -
MNXR2003_i: Palmitate:CoA ligase (AMP-forming) | diphosphate(3-) + AMP + palmitoyl-CoA <=> palmitate + CoA + ATP | intracellular | 6.2.1.12, 6.2.1.3 | CpipJ_CPIJ010493 or CpipJ_CPIJ011600 or CpipJ_CPIJ019378 or CpipJ_CPIJ001043 or CpipJ_CPIJ002498 | -
MNXR1001_i: Palmitoyl-CoA:L-carnitine O-palmitoyltransferase | (R)-carnitine + palmitoyl-CoA <=> CoA + (S)-palmitoylcarnitine | intracellular | 2.3.1.21 | CpipJ_CPIJ005612 or CpipJ_CPIJ010031 | -